Pyridoxal 5'-phosphate biosynthesis in Aminomonas paucivorans DSM 12260

Class: Cofactor biosynthesis. Proteins placed by automatic annotation (unreviewed entries).

Member: pyridoxal 5'-phosphate synthase (glutamine hydrolyzing) (EC 4.3.3.6). Genes: pdxS (Apau_1721, E3CV52)
  aldehydo-D-ribose 5-phosphate + D-glyceraldehyde 3-phosphate + L-glutamine = pyridoxal 5'-phosphate + L-glutamate + phosphate + 3 H2O + H(+) [RHEA:31507]
